A KEGG organism pathway
Organism: Rathayibacter sp. VKM Ac-2759 (Prokaryotes > Bacteria > Actinomycetota > Rathayibacter)
The steps and any description are KEGG's general ones. This genome's genes are matched to them by orthology.
Only part of this genome's gene assignments is listed here.

Genes
ligA (GSU68_09695): DNA ligase (NAD+) [K01972; EC 6.5.1.2]
polA (GSU68_08430): DNA polymerase I [K02335; EC 2.7.7.7]
GSU68_05835: UvrD-helicase domain-containing protein [K03657; EC 5.6.2.4]
uvrB (GSU68_08450): excinuclease ABC subunit B [K03702]
uvrC (GSU68_08460): excinuclease ABC subunit C [K03703]
mfd (GSU68_05590): transcription-repair coupling factor (superfamily II helicase) [K03723; EC 5.6.2.4]

The pathway described above: Nucleotide excision repair - Rathayibacter sp. VKM Ac-2759
KEGG pathway rath03420
Class: Genetic Information Processing > Replication and repair
